Protein modification > glycosylation > N-linked glycosylation > dolichol-phosphate-linked oligosaccharide precursor assembly > ALG13-ALG14 UDP-N-acetylglucosamine transferase heterodimer > catalytic component ALG13
Digitaria exilis, MapMan bin assignment (PLAZA 5.0)

Identifier: 18.1.1.4.2.1
Parent bin: Protein modification > glycosylation > N-linked glycosylation > dolichol-phosphate-linked oligosaccharide precursor assembly > ALG13-ALG14 UDP-N-acetylglucosamine transferase heterodimer

Genes assigned to this bin (4):
Dexi7A01G0002390, Dexi7B01G0003380, Dexi1B01G0012970, Dexi1A01G0013790
